DTDP-L-rhamnose biosynthesis in Nonlabens spongiae

Class: Carbohydrate biosynthesis. Proteins placed by automatic annotation (unreviewed entries).

Member: dTDP-4-dehydrorhamnose 3,5-epimerase (EC 5.1.3.13). Genes: BST97_07065 (A0A1W6MJM6)
  dTDP-4-dehydro-6-deoxy-alpha-D-glucose = dTDP-4-dehydro-beta-L-rhamnose [RHEA:16969]
Member: dTDP-4-dehydrorhamnose reductase (EC 1.1.1.133). Genes: BST97_11260 (A0A1W6MLP1)
  dTDP-beta-L-rhamnose + NADP(+) = dTDP-4-dehydro-beta-L-rhamnose + NADPH + H(+) [RHEA:21796]
